Fatty acid beta-oxidation in Umboniibacter marinipuniceus

Class: Lipid metabolism. Proteins placed by automatic annotation (unreviewed entries).

Member: acetyl-CoA C-acyltransferase (EC 2.3.1.16). Genes: fadA (DFR27_0832, A0A3M0APU6)
  an acyl-CoA + acetyl-CoA = a 3-oxoacyl-CoA + CoA [RHEA:21564]
Member: 3-hydroxyacyl-CoA dehydrogenase (EC 1.1.1.35). Genes: DFR27_0831 (A0A3M0A7B7), DFR27_0769 (A0A3M0ABM6)
  a (3S)-3-hydroxyacyl-CoA + NAD(+) = a 3-oxoacyl-CoA + NADH + H(+) [RHEA:22432]
Other members. Genes: DFR27_0134 (A0A3M0ACA2)
